Pathway: Caprolactam degradation - Oligella urethralis
KEGG pathway our00930
Organism: Oligella urethralis (Prokaryotes > Bacteria > Betaproteobacteria > Oligella)
The steps and any description are KEGG's general ones. This genome's genes are matched to them by orthology.
Class: Metabolism > Xenobiotics biodegradation and metabolism

[Reactions]
* 5-Carboxy-2-pentenoyl-CoA => (3S)-3-Hydroxyadipyl-CoA. 5-Carboxy-2-pentenoyl-CoA + H2O <=> (3S)-3-Hydroxyadipyl-CoA (R06942, EC 4.2.1.17). Catalysed by 3-hydroxyacyl-CoA dehydrogenase / enoyl-CoA hydratase / 3-hydroxybutyryl-CoA epimerase / enoyl-CoA isomerase: CEQ07_00290.
* (3S)-3-Hydroxyadipyl-CoA => 3-Oxoadipyl-CoA. (3S)-3-Hydroxyadipyl-CoA + NAD+ <=> 3-Oxoadipyl-CoA + NADH + H+ (R06941, EC 1.1.1.35). Catalysed by 3-hydroxyacyl-CoA dehydrogenase / enoyl-CoA hydratase / 3-hydroxybutyryl-CoA epimerase / enoyl-CoA isomerase: CEQ07_00290.
